Organism: Sphingomonas ginkgonis. Proteins placed by automatic annotation (unreviewed entries).

Member: glucose-6-phosphate isomerase (EC 5.3.1.9). Genes: pgi (HMF7854_08425, A0A429VAI9)
  alpha-D-glucose 6-phosphate = beta-D-fructose 6-phosphate [RHEA:11816]
Member: triose-phosphate isomerase (EC 5.3.1.1). Genes: tpiA (HMF7854_07545, A0A3R9YMA1)
  D-glyceraldehyde 3-phosphate = dihydroxyacetone phosphate [RHEA:18585]
Member: phosphoenolpyruvate carboxykinase (ATP) (EC 4.1.1.49). Genes: pckA (HMF7854_09210, A0A429VAX4)
  oxaloacetate + ATP = phosphoenolpyruvate + ADP + CO2 [RHEA:18617]

Pathway: gluconeogenesis (carbohydrate biosynthesis) in Sphingomonas ginkgonis.
